Organism: Prasinoderma coloniale
Source: MapMan bin assignment (PLAZA 5.0)

Genes assigned to this bin (1):
- PRCOL_00002691

MapMan bin: Protein biosynthesis > translation elongation > eEF5 poly-P/G elongation factor activity > poly-P/G elongation factor (eEF5/eIF5A)
Identifier: 17.5.3.1
Parent bin: Protein biosynthesis > translation elongation > eEF5 poly-P/G elongation factor activity
